L-methionine biosynthesis via de novo pathway in Cercopithifilaria johnstoni

Class: Amino-acid biosynthesis. Proteins placed by automatic annotation (unreviewed entries).

Other members. Genes: CJOHNSTONI_LOCUS7188 (A0A8J2MAP5)
